1-deoxy-D-xylulose 5-phosphate biosynthesis in Halomonas shengliensis

Class: Metabolic intermediate biosynthesis. Proteins placed by automatic annotation (unreviewed entries).

Sub-pathway: 1-deoxy-D-xylulose 5-phosphate from D-glyceraldehyde 3-phosphate and pyruvate
Step 1 of 1: 1-deoxy-D-xylulose-5-phosphate synthase (EC 2.2.1.7). Genes: dxs (SAMN04487957_102444, A0A1H0FGZ1)
  D-glyceraldehyde 3-phosphate + pyruvate + H(+) = 1-deoxy-D-xylulose 5-phosphate + CO2 [RHEA:12605]
